GMP biosynthesis in Sulfurimonas paralvinellae

Class: Purine metabolism. Proteins placed by automatic annotation (unreviewed entries).

Sub-pathway: GMP from XMP (L-Gln route)
Step 1 of 1: GMP synthase (glutamine-hydrolyzing) (EC 6.3.5.2). Genes: guaA (FM071_08550, A0A7M1B9J1)
  XMP + L-glutamine + ATP + H2O = GMP + L-glutamate + AMP + diphosphate + 2 H(+) [RHEA:11680]
